Organism: Cellulomonas xylanilytica. Proteins placed by automatic annotation (unreviewed entries).

Member: glycerol-3-phosphate dehydrogenase [NAD(P)(+)] (EC 1.1.1.94); glycerol-3-phosphate dehydrogenase (NAD(+)) (EC 1.1.1.8). Genes: gpsA (CXY01_21060, A0A510V453)
  sn-glycerol 3-phosphate + NAD(+) = dihydroxyacetone phosphate + NADH + H(+) [RHEA:11092]
  sn-glycerol 3-phosphate + NADP(+) = dihydroxyacetone phosphate + NADPH + H(+) [RHEA:11096]

Pathway: glycerophospholipid metabolism (membrane lipid metabolism) in Cellulomonas xylanilytica.
